Protein sumoylation in Phasianus colchicus

Class: Protein modification. Proteins placed by automatic annotation (unreviewed entries).

Other members. Genes: ENSPCLG00000003496.1 (A0A669P9K6), PIAS1 (A0A669PJ94), PIAS2 (A0A669Q2S7), PIAS4 (A0A669QJM6), UBA2 (A0A669R6T3)
